LDL- influence on CD14 and TLR4
Gallus gallus pathway, WikiPathways WP5272
This pathway was inferred from Homo sapiens pathway WP5272.gpml (WP5272_r123542) with a 81.0% conversion rate.
Classified as: monocyte; phosphatidylinositol 3-kinase-Akt signaling pathway; Interleukin-10 signaling pathway; Interleukin mediated signaling pathway; phosphatidylinositol 3-kinase signaling pathway; signaling pathway; cytokine mediated signaling pathway; interleukin-1 family mediated signaling pathway

Electronegative LDL (LDL(-)) is a plasma LDL subfraction inducing induces cytokine release in monocytes by activating TLR4. The subsequent phosphorylation of p38 MAPK phosphorylation (which is higher compared to native LDL) through TLR4 and PI3k/Akt pathways activates NF-kB, AP-1 and CREB. These last three have a direct effect on four cytokines (IL1beta, IL6, IL10 and MCP1), with bold black letters for the highest level of cytokine induction, gray letters for the lowest level and regular letter for the intermediate induction.

How the pathway is wired (the order is not curated; it follows the arrows of the diagram):
1. LDL- binds CD14
2. LDL- binds TLR4
3. CD14 stimulates TLR4
4. TLR4 stimulates (AKT1, PI3K)
5. (AKT1, PI3K) stimulates (MAPK11, MAPK12, MAPK13, MAPK14)
6. (MAPK11, MAPK12, MAPK13, MAPK14) => (MAPK14 {P}, MAPK12 {P}, MAPK13 {P}, MAPK11 {P})
7. (MAPK14 {P}, MAPK12 {P}, MAPK13 {P}, MAPK11 {P}) stimulates NFKB1:RELA:NFKB2:RELB:REL complex
8. (MAPK14 {P}, MAPK12 {P}, MAPK13 {P}, MAPK11 {P}) stimulates (CREB1, ATF4, CREB3, CREB5, CREB3L1, CREB3L2, CREB3L3, CREB3L4)
9. (MAPK14 {P}, MAPK12 {P}, MAPK13 {P}, MAPK11 {P}) stimulates AP-1 [monocyte]
10. NFKB1:RELA:NFKB2:RELB:REL complex drives transcription or translation of MCP1 [nucleus]
11. AP-1 [monocyte] drives transcription or translation of IL6 [nucleus]
12. CREB3L2 [monocyte] drives transcription or translation of IL10 [nucleus]
13. nucleus -> Cytokine Release

Also drawn, without a connecting line: MCP1 [nucleus]; IL1B [nucleus]; IL10 [nucleus]; IL6 [nucleus]

Members (22): MAPK14, MAPK12, MAPK13, MAPK11, NFKB1, CD14, AKT1, CREB1, IL10, TLR4, IL6, IL1B, ATF4, CREB3, CREB5, CREB3L1, CREB3L2, CREB3L3, CREB3L4, RELA, NFKB2, REL

Compounds: LDL-

Diagram labels: Extracellular media; Cytoplasm; NF-κB; CREBi measured in study [PMID:27235719]; Monocyte
Notes on components:
- LDL-: High content in Cer, Sph, NEFA
References:
- Montserrat Estruch et al. (2016) Inflammatory intracellular pathways activated by electronegative LDL in monocytes Biochim Biophys Acta .. PMID 27235719